A KEGG organism pathway
Organism: Streptomyces leeuwenhoekii (Prokaryotes > Bacteria > Actinomycetota > Streptomyces)
Projected from a reference pathway through KEGG orthologs, so not all of it need apply to this organism.

## Reactions
* (6Z,9Z,12Z,15Z,18Z,21Z)-Tetracosahexaenoyl-CoA => (2E,6Z,9Z,12Z,15Z,18Z,21Z)-Tetracosaheptaenoyl-CoA. (6Z,9Z,12Z,15Z,18Z,21Z)-Tetracosahexaenoyl-CoA + Oxygen <=> (2E,6Z,9Z,12Z,15Z,18Z,21Z)-Tetracosaheptaenoyl-CoA + Hydrogen peroxide (R07934, EC 1.3.3.6). Catalysed by acyl-CoA oxidase: sle_03510.
* (6Z,9Z,12Z,15Z,18Z)-Tetracosapentaenoyl-CoA => (2E,6Z,9Z,12Z,15Z,18Z)-Tetracosahexaenoyl-CoA. (6Z,9Z,12Z,15Z,18Z)-Tetracosapentaenoyl-CoA + Oxygen <=> (2E,6Z,9Z,12Z,15Z,18Z)-Tetracosahexaenoyl-CoA + Hydrogen peroxide (R07950, EC 1.3.3.6). Catalysed by acyl-CoA oxidase: sle_03510.
* Palmitoyl-CoA => Hexadecanoic acid. Palmitoyl-CoA + H2O <=> CoA + Hexadecanoic acid (R01274, EC 3.1.2.20). Catalysed by acyl-CoA thioesterase II: sle_59280, sle_44670.
* Octadecanoyl-[acyl-carrier protein] => Oleoyl-[acyl-carrier protein]. Octadecanoyl-[acyl-carrier protein] + 2 Reduced ferredoxin + Oxygen + 2 H+ <=> Oleoyl-[acyl-carrier protein] + 2 Oxidized ferredoxin + 2 H2O (R03370, EC 1.14.19.2). Catalysed by acyl-[acyl-carrier protein] desaturase: sle_11110.
* Stearoyl-CoA => Oleoyl-CoA. Stearoyl-CoA + 2 Ferrocytochrome b5 + Oxygen + 2 H+ <=> Oleoyl-CoA + 2 Ferricytochrome b5 + 2 H2O (R02222, EC 1.14.19.1). Catalysed by stearoyl-CoA desaturase (Delta-9 desaturase): sle_41510, sle_34480.
* Palmitoyl-CoA => Palmitoleoyl-CoA. Palmitoyl-CoA + 2 Ferrocytochrome b5 + Oxygen + 2 H+ <=> Palmitoleoyl-CoA + 2 Ferricytochrome b5 + 2 H2O (R12173, EC 1.14.19.1). Catalysed by stearoyl-CoA desaturase (Delta-9 desaturase): sle_41510, sle_34480.

The pathway described above: Biosynthesis of unsaturated fatty acids - Streptomyces leeuwenhoekii
KEGG pathway sle01040
Class: Metabolism > Lipid metabolism
